Glycerophospholipid metabolism in Sulfurifustis variabilis

Class: Membrane lipid metabolism. Proteins placed by automatic annotation (unreviewed entries).

Member: glycerol-3-phosphate dehydrogenase [NAD(P)(+)] (EC 1.1.1.94); glycerol-3-phosphate dehydrogenase (NAD(+)) (EC 1.1.1.8). Genes: gpsA (SVA_0421, A0A1B4V0Y3)
  sn-glycerol 3-phosphate + NAD(+) = dihydroxyacetone phosphate + NADH + H(+) [RHEA:11092]
  sn-glycerol 3-phosphate + NADP(+) = dihydroxyacetone phosphate + NADPH + H(+) [RHEA:11096]
